Glycolysis in Sphingopyxis panaciterrulae

Class: Carbohydrate degradation. Proteins placed by automatic annotation (unreviewed entries).

Sub-pathway: D-glyceraldehyde 3-phosphate and glycerone phosphate from D-glucose
Step 2 of 4: glucose-6-phosphate isomerase (EC 5.3.1.9). Genes: pgi (FHR21_002287, A0A7W9B630)
  alpha-D-glucose 6-phosphate = beta-D-fructose 6-phosphate [RHEA:11816]

Sub-pathway: D-glyceraldehyde 3-phosphate from glycerone phosphate
Step 1 of 1: triose-phosphate isomerase (EC 5.3.1.1). Genes: tpiA (FHR21_002240, A0A7W9B6E8)
  D-glyceraldehyde 3-phosphate = dihydroxyacetone phosphate [RHEA:18585]

Sub-pathway: pyruvate from D-glyceraldehyde 3-phosphate
Step 2 of 5: phosphoglycerate kinase (EC 2.7.2.3). Genes: pgk (FHR21_003307, A0A7W9ERP0)
  (2R)-3-phosphoglycerate + ATP = (2R)-3-phospho-glyceroyl phosphate + ADP [RHEA:14801]
Step 3 of 5: phosphoglycerate mutase (2,3-diphosphoglycerate-dependent) (EC 5.4.2.11); phosphoglycerate mutase (2,3-diphosphoglycerate-independent) (EC 5.4.2.12). Genes: gpmA (FHR21_000104, A0A7W9B2Q6)
  (2R)-2-phosphoglycerate = (2R)-3-phosphoglycerate [RHEA:15901]
Step 4 of 5: phosphopyruvate hydratase (EC 4.2.1.11). Genes: eno (FHR21_001599, A0A7W9B4S9), eno (FHR21_002647, A0A7W9B7I3)
  (2R)-2-phosphoglycerate = phosphoenolpyruvate + H2O [RHEA:10164]
Step 5 of 5: pyruvate kinase (EC 2.7.1.40). Genes: FHR21_001304 (A0A7W9B496)
  pyruvate + ATP = phosphoenolpyruvate + ADP + H(+) [RHEA:18157]

Not placed at a step:
Other members. Genes: FHR21_003308 (A0A7W9ERQ1)
